One subsystem of EMBL GEMs Mycoplasma meleagridis ATCC 25294, a genome-scale metabolic model of Mycoplasma meleagridis ATCC 25294: 6 reactions and 2 genes.
The model file names no subsystems; reactions are grouped by the subsystem or pathway that their identifiers have in BiGG, VMH, KEGG or MetaCyc, so a group may be only a fragment of its pathway.

- H2O + 3'-AMP → Adenosine + Phosphate in the cytosol. 3  nucleotidase  3  AMP (EC 3.1.3.6), encoded by WP_046096751.1.
- H2O + 3'-UMP → Phosphate + Uridine in the cytosol. 3  nucleotidase  3  UMP (EC 3.1.3.6), encoded by WP_046096751.1.
- H2O + 3'-cmp → Cytidine + Phosphate in the cytosol. 3  nucleotidase  3  cMP (EC 3.1.3.6), encoded by WP_046096751.1.
- H2O + 3'-GMP → Guanosine + Phosphate in the cytosol. 3  nucleotidase  guanosine 3  phosphate (EC 3.1.3.6), encoded by WP_046096751.1.
- ATP + Deoxycytidine → ADP + DCMP + H+ in the cytosol. Deoxycytidine kinase (EC 2.7.1.145, 2.7.1.213, 2.7.1.74), encoded by WP_046096946.1.
- DTTP + Nicotinamide adenine dinucleotide → DTDP + H+ + Nicotinamide adenine dinucleotide phosphate in the cytosol. NAD kinase  dTTP (EC 2.7.1.23), no gene assigned.

Subsystem: Nucleotides and nucleic acids